Organism: Zea mays
Source: MapMan bin assignment (MapMan store resource 537)

Genes assigned to this bin (6):
LOC100273948 LOC100283162 LOC100381856 LOC107403161 Zm00001d004483 Zm00001d037892

MapMan bin: Cytoskeleton organisation > endoplasmic reticulum-cytoskeleton-plasma membrane interface > ER-anchored membrane contact site protein (SRC2)
Identifier: 20.7.2
Parent bin: Cytoskeleton organisation > endoplasmic reticulum-cytoskeleton-plasma membrane interface
